Polypeptide chain elongation in Candidatus Micropelagius thuwalensis

Class: Protein biosynthesis. Proteins placed by automatic annotation (unreviewed entries).

Other members. Genes: efp (RS24_00756, U2XY02)
